Anaplerotic Reactions in Methylophaga aminisulfidivorans MP
Subsystem of EMBL GEMs Methylophaga aminisulfidivorans MP, a genome-scale metabolic model of Methylophaga aminisulfidivorans MP. It holds 4 reactions and 4 genes.
The model file names no subsystems; reactions are grouped by the subsystem or pathway that their identifiers have in BiGG, VMH, KEGG or MetaCyc, so a group may be only a fragment of its pathway.

- L-Malate + NAD+ → CO2 + NADH + Pyruvate in the cytosol. Malic enzyme (NAD) (EC 1.1.1.39), encoded by WP_007145497.1.
- H2O + Diphosphate → H+ + 2 Phosphate in the cytosol. Inorganic diphosphatase (EC 3.6.1.1), encoded by ppa or surE.
- H2O + Inorganic triphosphate → H+ + Phosphate + Diphosphate in the cytosol. Inorganic triphosphatase (EC 3.6.1.25), encoded by surE.
- CO2 + H2O + Phosphoenolpyruvate → H+ + Oxaloacetate + Phosphate in the cytosol. Phosphoenolpyruvate carboxylase (EC 4.1.1.31), encoded by WP_007146631.1.

Genes: WP_007145497.1, ppa, surE, WP_007146631.1